# Predicted complex MAGI2-MAGI3-RHBDL1
Organism: Homo sapiens
Complex Portal accession: CPX-15565

Components:
RHBDL1 (Rhomboid-related protein 1, UniProt O75783)
MAGI3 (Membrane-associated guanylate kinase, WW and PDZ domain-containing protein 3, UniProt Q5TCQ9)
MAGI2 (Membrane-associated guanylate kinase, WW and PDZ domain-containing protein 2, UniProt Q86UL8)

hu.MAP: huMAP3_09791.1
Evidence: machine learning method evidence used in automatic assertion (ECO:0008004)